L-cysteine biosynthesis in Flavonifractor plautii 1_3_50AFAA

Class: Amino-acid biosynthesis. Proteins placed by automatic annotation (unreviewed entries).

Sub-pathway: L-cysteine from L-serine
Step 1 of 2: serine O-acetyltransferase (EC 2.3.1.30). Genes: HMPREF9460_00978 (A0A096BAN0)
  L-serine + acetyl-CoA = O-acetyl-L-serine + CoA [RHEA:24560]
Step 2 of 2: cysteine synthase (EC 2.5.1.47). Genes: HMPREF9460_00423 (A0A096DHT5)
  O-acetyl-L-serine + hydrogen sulfide = L-cysteine + acetate [RHEA:14829]
